# Cell wall organisation > hemicellulose > xyloglucan > biosynthesis > 1,6-alpha-xylosyltransferase (XXT)

Organism: Panicum hallii
Source: MapMan bin assignment (PLAZA 5.0)

Genes assigned to this bin (7):
Pahal.9G492400 Pahal.3G027301 Pahal.9G497500 Pahal.3G027400 Pahal.1G252900 Pahal.9G492300 Pahal.9G492201

Identifier: 21.2.1.1.2
Parent bin: Cell wall organisation > hemicellulose > xyloglucan > biosynthesis
